AMP biosynthesis via de novo pathway in Deinococcus cavernae

Class: Purine metabolism. Proteins placed by automatic annotation (unreviewed entries).

Sub-pathway: AMP from IMP
Step 1 of 2: adenylosuccinate synthase (EC 6.3.4.4). Genes: purA (D3875_14070, A0A418V8U3)
  IMP + L-aspartate + GTP = N(6)-(1,2-dicarboxyethyl)-AMP + GDP + phosphate + 2 H(+) [RHEA:15753]
Step 2 of 2: adenylosuccinate lyase (EC 4.3.2.2). Genes: D3875_18360 (A0A418VB26)
  (2S)-2-[5-amino-1-(5-phospho-beta-D-ribosyl)imidazole-4-carboxamido]succinate = 5-amino-1-(5-phospho-beta-D-ribosyl)imidazole-4-carboxamide + fumarate [RHEA:23920]
  N(6)-(1,2-dicarboxyethyl)-AMP = fumarate + AMP [RHEA:16853]
